MapMan bin: Redox homeostasis > glutathione-based redox regulation > glutathione S-transferase activities > class zeta glutathione S-transferase
Species: Punica granatum
Database: MapMan bin assignment (PLAZA 5.0)
Identifier: 10.3.3.1
Parent bin: Redox homeostasis > glutathione-based redox regulation > glutathione S-transferase activities

Genes assigned to this bin (2):
- PGR142G0425
- PGR142G3082
